A KEGG organism pathway
Organism: Lagenorhynchus albirostris (white-beaked dolphin) (Eukaryotes > Animals > Mammals > Artiodactyla)
The steps and any description are KEGG's general ones. This genome's genes are matched to them by orthology.

Interactions and regulation (reference wiring, genes placed by orthology)
* Key: -> activation, -| inhibition, => induced expression, =| repressed expression, --- binding, -+- dissociation, ..> indirect effect, -/- lost interaction, ... state change.
* AMFR -> the complex of UBA52 group (UBA52, UBB, UBC, 132524181 [RP-S27Ae]) + MFN1 group (MFN1, MFN2, RHOT1, RHOT2, FKBP8, TOMM70) (ubiquitination)
* SMURF1/SMURF2 -> the complex of UBA52 group + MFN1 group (ubiquitination)
* TRAF2 -> the complex of UBA52 group + MFN1 group (ubiquitination)
* the complex of PINK1 + TOMM40/TOMM40L + TOMM70 + TOMM20 group (TOMM20, TOMM20L, 132508868 [TOM20], 132528003 [TOM20]) + TOMM7 -> SIAH1; ARIH1; BECN1/BECN2
* the complex of PINK1 + TOMM40/TOMM40L + TOMM70 + TOMM20 group + TOMM7 -> 132530597 [PARK2] (phosphorylation)
* ARIH1 -> the complex of UBA52 group + MFN1 group (ubiquitination)
* SIAH1 -> the complex of UBA52 group + MFN1 group (ubiquitination)
* 132530597 [PARK2] -> the complex of UBA52 group + MFN1 group (ubiquitination)
* 132530597 [PARK2] -| MFN2
* PINK1 -> BCL2L1 (phosphorylation)
* BCL2L1 -| PGAM5
* PGAM5 -| FUNDC1 (dephosphorylation)
* FUNDC1 --- GABARAPL2 group (GABARAPL2, GABARAP, GABARAPL1, MAP1LC3A, MAP1LC3B, MAP1LC3C)
* HUWE1 -> the complex of UBA52 group + MFN1 group (ubiquitination)
* MUL1 -> the complex of UBA52 group + MFN1 group (ubiquitination)
* TBK1 -> SQSTM1; CALCOCO2; OPTN (phosphorylation)
* CALCOCO2 --- GABARAPL2 group
* SQSTM1 --- GABARAPL2 group
* OPTN --- GABARAPL2 group
* USP8 -> 132530597 [PARK2]
* USP15 -| MFN1 group
* MFN1 group --- TAX1BP1; SQSTM1; CALCOCO2; OPTN; NBR1/132526263 [NBR1]
* TAX1BP1 --- GABARAPL2 group
* NBR1/132526263 [NBR1] --- GABARAPL2 group
* USP30 -| MFN1 group
* CSNK2A1/CSNK2A2/CSNK2B -| FUNDC1 (phosphorylation)
* SRC -| FUNDC1 (phosphorylation)
* ULK1 -> FUNDC1; BNIP3 (phosphorylation)
* BNIP3 --- GABARAPL2 group
* EIF2AK3 phosphorylates EIF2S1
* EIF2S1 -> ATF4
* ATF4 => 132530597 [PARK2]
* HRAS group (HRAS, KRAS, NRAS, MRAS, RRAS, RRAS2, 132518481 [HRAS]) -> HIF1A (indirect effect)
* HIF1A => BNIP3
* MAPK8/MAPK9/MAPK10 -> JUN (phosphorylation)
* E2F1 => BNIP3
* RELA =| BNIP3
* FKBP8 --- GABARAPL2 group
* MUL1 --- GABARAPL2 group
* SAMM50 --- GABARAPL2 group
* PHB2 --- GABARAPL2 group
* NLRX1 --- GABARAPL2 group
* MTX1/MTX3/MTX2 --- GABARAPL2 group
* RABGEF1 -> RAB5A group (RAB5A, RAB5B, RAB5C, 132519399 [RAB5A])
* the complex of MON1B/MON1A + CCZ1 -> RAB7A/RAB7B
* 132530597 [PARK2] -> MITF; TFE3 (indirect effect)
* FIS1 -> TBC1D15/TBC1D17
* TBC1D15/TBC1D17 -> RAB7A/RAB7B

Genes
* 132518481: GTPase HRas [K02833]
* HRAS (132525489): GTPase HRas [K02833]
* UBA52 (132517493): ubiquitin-large subunit ribosomal protein L40e [K02927]
* 132524181: ubiquitin-ribosomal protein eS31 fusion protein-like [K02977]
* CSNK2A1 (132504733): casein kinase II subunit alpha [K03097; EC 2.7.11.1]
* CSNK2A2 (132509330): casein kinase II subunit alpha [K03097; EC 2.7.11.1]
* CSNK2B (132527483): casein kinase II subunit beta [K03115]
* TRAF2 (132523161): TNF receptor-associated factor 2 [K03173; EC 2.3.2.27]
* EIF2S1 (132515048): translation initiation factor 2 subunit 1 [K03237]
* ATF4 (132529576): cyclic AMP-dependent transcription factor ATF-4 [K04374]
* MAPK8 (132507378): mitogen-activated protein kinase 8/9/10 (c-Jun N-terminal kinase) [K04440; EC 2.7.11.24]
* MAPK9 (132517357): mitogen-activated protein kinase 8/9/10 (c-Jun N-terminal kinase) [K04440; EC 2.7.11.24]
* MAPK10 (132519247): mitogen-activated protein kinase 8/9/10 (c-Jun N-terminal kinase) [K04440; EC 2.7.11.24]
* JUN (132514741): transcription factor AP-1 [K04448]
* TP53 (132510669): tumor protein p53 [K04451]
* SIAH1 (132510404): E3 ubiquitin-protein ligase SIAH1 [K04506; EC 2.3.2.27]
* 132530597: parkin [K04556; EC 2.3.2.31]
* BCL2L1 (132506110): (RefSeq) bcl-2-like protein 1 isoform X1 [K04570]
* SMURF1 (132506004): E3 ubiquitin ligase SMURF1/2 [K04678; EC 2.3.2.26]
* SMURF2 (132510915): E3 ubiquitin ligase SMURF1/2 [K04678; EC 2.3.2.26]
* SP1 (132529495): transcription factor Sp1 [K04684]
* RELA (132525632): transcription factor p65 [K04735]
* TBK1 (132529282): TANK-binding kinase 1 [K05410; EC 2.7.11.10]
* PINK1 (132515152): PTEN induced putative kinase 1 [K05688; EC 2.7.11.1]
* SRC (132504717): tyrosine-protein kinase Src [K05704; EC 2.7.10.2]
* MFN2 (132515223): mitofusin 2 [K06030; EC 3.6.5.-]
* SAMM50 (132528624): outer membrane protein insertion porin family [K07277]
* KRAS (132529771): GTPase KRas [K07827]
* NRAS (132514489): GTPase NRas [K07828]
* RRAS (132510244): Ras-related protein R-Ras [K07829]
* RRAS2 (132525987): Ras-related protein R-Ras2 [K07830]
* MRAS (132520914): Ras-related protein M-Ras [K07831]
* RHOT1 (132511554): mitochondrial Rho GTPase 1 [K07870; EC 3.6.5.-]
* RHOT2 (132506087): mitochondrial Rho GTPase 2 [K07871; EC 3.6.5.-]
* 132519399: Ras-related protein Rab-5A [K07887]
* RAB5A (132520829): Ras-related protein Rab-5A [K07887]
* RAB5B (132529438): Ras-related protein Rab-5B [K07888]
* RAB5C (132511184): Ras-related protein Rab-5C [K07889]
* RAB7A (132526735): Ras-related protein Rab-7A [K07897; EC 3.6.5.2]
* RAB7B (132509188): Ras-related protein Rab-7B [K07898]
* HIF1A (132515343): hypoxia-inducible factor 1 alpha [K08268]
* BECN1 (132512038): beclin [K08334]
* BECN2 (132515719): beclin [K08334]
* GABARAPL2 (132510216): GABA(A) receptor-associated protein [K08341]
* GABARAP (132511607): GABA(A) receptor-associated protein [K08341]
* GABARAPL1 (132529868): GABA(A) receptor-associated protein [K08341]
* UBB (132510990): ubiquitin B/C [K08770]
* UBC (132532275): ubiquitin B/C [K08770]
* EIF2AK3 (132531037): eukaryotic translation initiation factor 2-alpha kinase 3 [K08860; EC 2.7.11.1]
* TFE3 (132512976): transcription factor E3 [K09105]
* FOXO3 (132530210): forkhead box protein O3 [K09408]
* MITF (132526849): microphthalmia-associated transcription factor [K09455]
* FKBP8 (132517487): (RefSeq) peptidyl-prolyl cis-trans isomerase FKBP8 isoform X1 [K09574; EC 5.2.1.8]
* MAP1LC3A (132505773): microtubule-associated protein 1 light chain [K10435]
* MAP1LC3B (132509339): microtubule-associated protein 1 light chain [K10435]
* MAP1LC3C (132515721): microtubule-associated protein 1 light chain [K10435]
* HUWE1 (132514113): E3 ubiquitin-protein ligase HUWE1 [K10592; EC 2.3.2.26]
* AMFR (132510010): E3 ubiquitin-protein ligase AMFR [K10636; EC 2.3.2.36]
* TOMM40 (132509581): mitochondrial import receptor subunit TOM40 [K11518]
* TOMM40L (132511448): mitochondrial import receptor subunit TOM40 [K11518]
* USP8 (132520880): ubiquitin carboxyl-terminal hydrolase 8 [K11839; EC 3.4.19.12]
* USP30 (132532398): ubiquitin carboxyl-terminal hydrolase 30 [K11851; EC 3.4.19.12]
* ARIH1 (132522919): ariadne-1 [K11968; EC 2.3.2.31]
* NLRX1 (132526375): NLR family member X1 [K12653]
* VCP (132523560): transitional endoplasmic reticulum ATPase [K13525]
* SQSTM1 (132517361): sequestosome 1 [K14381]
* BNIP3 (132507501): BCL2/adenovirus E1B 19 kDa protein-interacting protein 3 [K15464]
* PGAM5 (132504504): serine/threonine-protein phosphatase PGAM5 [K15637; EC 3.1.3.16]
* MUL1 (132515155): E3 ubiquitin-protein ligase MUL1 [K15688; EC 2.3.2.27]
* PHB2 (132529910): prohibitin 2 [K17081]
* E2F1 (132505876): transcription factor E2F1 [K17454]
* TOMM70 (132521238): mitochondrial import receptor subunit TOM70 [K17768]
* TOMM20 (132506998): mitochondrial import receptor subunit TOM20 [K17770]
* 132508868: mitochondrial import receptor subunit TOM20 [K17770]
* TOMM20L (132527836): mitochondrial import receptor subunit TOM20 [K17770]
* 132528003: mitochondrial import receptor subunit TOM20 [K17770]
* TOMM7 (132524766): mitochondrial import receptor subunit TOM7 [K17771]
* MTX1 (132515455): metaxin [K17776]
* MTX3 (132516918): metaxin [K17776]
* MTX2 (132521755): metaxin [K17776]
* ATG9A (132522084): autophagy-related protein 9 [K17907]
* ATG9B (132524949): autophagy-related protein 9 [K17907]
* FIS1 (132505797): mitochondrial fission 1 protein [K17969]
* FUNDC1 (132513754): FUN14 domain-containing protein 1 [K17986]
* NBR1 (132512029): next to BRCA1 gene 1 protein [K17987]
* 132526263: next to BRCA1 gene 1 protein [K17987]
* TBC1D17 (132509906): TBC1 domain family member 17 [K19945]
* OPTN (132527005): optineurin [K19946]
* RABGEF1 (132504738): Rab5 GDP/GTP exchange factor [K20131]
* TBC1D15 (132529054): TBC1 domain family member 15 [K20168]
* MON1B (132509578): vacuolar fusion protein MON1 [K20195]
* MON1A (132526998): vacuolar fusion protein MON1 [K20195]
* USP15 (132529335): ubiquitin carboxyl-terminal hydrolase 15 [K21343; EC 3.4.19.12]
* TAX1BP1 (132524675): Tax1-binding protein 1 [K21347]
* CALCOCO2 (132510809): calcium-binding and coiled-coil domain-containing protein 2 [K21348]
* MFN1 (132521009): mitofusin 1 [K21356; EC 3.6.5.-]
* ULK1 (132503971): serine/threonine-protein kinase ULK1 [K21357; EC 2.7.11.1]
* CCZ1 (132505202): vacuolar fusion protein CCZ1, animal type [K27045]

The pathway described above: Mitophagy - animal - Lagenorhynchus albirostris (white-beaked dolphin)
KEGG pathway lalb04137
Class: Cellular Processes > Transport and catabolism

Mitochondria act as the energy powerhouse of the cell, and are essential for eukaryotic cells to grow and function normally. However, deleterious byproducts of oxidative phosphorylation process called reactive oxidative species (ROS) lead to mitochondrial dysfunction. If the damage is too excessive to be repaired, such mitochondria are selectively recognized and targeted for degradation by a specific mode of autophagy, termed mitophagy. The loss of the mitochondrial membrane potential can induce mitophagy, involving the kinase PINK1 and the E3 ligase Parkin. PINK1 serves as the sensor for the mitochondrial depolarization and recruits Parkin, followed by ubiquitin-dependent recruitment of mitophagy receptors. There are also several PINK1/Parkin-independent mitophagy pathways, in which a group of LIR-containing receptors are required in response to different stimuli. Mitophagy contributes to the maintenance of a healthy mitochondrial network and the prevention of programmed cell death.
